Non-phosphorylated Entner-Doudoroff pathway in Parasynechococcus marenigrum WH 8102

Genome GCF_000195975.1 (Cyanobacteriota); 3 of 11 orthologous groups present.

- Gld, Glucose 1-dehydrogenase (COG2303; EC 1.1.5.9): TX72_RS04115 (WP_011127700.1, 547 aa), TX72_RS07695 (WP_011128395.1, 501 aa)
  a quinone + D-glucose = D-glucono-1,5-lactone + a quinol
- GntF, Gluconate kinase (COG1070; EC 2.7.1.12): TX72_RS10010 (WP_011128846.1, 421 aa)
  D-gluconate + ATP = 6-phospho-D-gluconate + ADP + H(+)
- Gad, Gluconate dehydratase (COG4948; EC 4.2.1.39): TX72_RS11645 (WP_011129159.1, 323 aa)
  D-gluconate = 2-dehydro-3-deoxy-D-gluconate + H2O
Not found in this genome: Gdh (COG1063), Gnl (COG3386), GntK (COG3265), CutA (COG1529), CutB (COG1319), CutC (COG2080), GckA (COG2379), GarK (COG1929)
